Lipoate biosynthesis in Coprococcus comes FDAARGOS 1339

Genome GCF_016904155.1 (Clostridia); 1 of 3 orthologous groups present.

- LplA, Lipoate-protein ligase A (COG0095; EC 6.3.1.20): I6K69_RS14250 (WP_008372051.1, 332 aa)
Not found in this genome: LipA (COG0320), LipB (COG0321)
